One subsystem of AGORA2 Enterococcus faecalis KB1, a genome-scale metabolic model of Enterococcus faecalis KB1, version 2.01: 18 reactions and 2 genes.

- L-alanyl-L-aspartate + H2O <=> L-alanine + L-aspartate in the cytosol. Hydrolysis of L-alanyl-L-aspartate (EC 3.4.11.23), encoded by Enterococcus_faecalis_KB1__.RAST.CDS.2384 or Enterococcus_faecalis_KB1__.RAST.CDS.1383.
- L-alanyl-L-glutamine + H2O <=> L-alanine + L-glutamine in the cytosol. Hydrolysis of L-alanyl-L-glutamine (EC 3.4.11.23), encoded by Enterococcus_faecalis_KB1__.RAST.CDS.2384 or Enterococcus_faecalis_KB1__.RAST.CDS.1383.
- L-alanyl-L-glutamate + H2O <=> L-alanine + L-glutamate in the cytosol. Hydrolysis of L-alanyl-L-glutamate (EC 3.4.11.23), encoded by Enterococcus_faecalis_KB1__.RAST.CDS.2384 or Enterococcus_faecalis_KB1__.RAST.CDS.1383.
- L-alanylglycine + H2O <=> L-alanine + Glycine in the cytosol. Hydrolysis of L-alanylglycine (EC 3.4.11.23), encoded by Enterococcus_faecalis_KB1__.RAST.CDS.2384 or Enterococcus_faecalis_KB1__.RAST.CDS.1383.
- L-alanyl-L-histidine + H2O <=> L-alanine + L-histidine in the cytosol. Hydrolysis of L-alanyl-L-histidine (EC 3.4.11.23), encoded by Enterococcus_faecalis_KB1__.RAST.CDS.2384 or Enterococcus_faecalis_KB1__.RAST.CDS.1383.
- L-alanyl-L-leucine + H2O <=> L-alanine + L-leucine in the cytosol. Hydrolysis of L-alanyl-L-leucine (EC 3.4.11.23), encoded by Enterococcus_faecalis_KB1__.RAST.CDS.2384 or Enterococcus_faecalis_KB1__.RAST.CDS.1383.
- L-alanyl-L-threonine + H2O <=> L-alanine + L-threonine in the cytosol. Hydrolysis of L-alanyl-L-threonine (EC 3.4.11.23), encoded by Enterococcus_faecalis_KB1__.RAST.CDS.2384 or Enterococcus_faecalis_KB1__.RAST.CDS.1383.
- H2O + L-methionyl-L-alanine <=> L-alanine + L-methionine in the cytosol. Hydrolysis of L-methionyl-L-alanine (EC 3.4.11.23), encoded by Enterococcus_faecalis_KB1__.RAST.CDS.2384 or Enterococcus_faecalis_KB1__.RAST.CDS.1383.
- Glycyl-L-methionine + H2O <=> Glycine + L-methionine in the cytosol. Hydrolysis of Glycyl-L-methionine (EC 3.4.11.23), encoded by Enterococcus_faecalis_KB1__.RAST.CDS.2384 or Enterococcus_faecalis_KB1__.RAST.CDS.1383.
- Glycyl-L-asparagine + H2O <=> L-asparagine + Glycine in the cytosol. Hydrolysis of Glycyl-L-asparagine (EC 3.4.11.23), encoded by Enterococcus_faecalis_KB1__.RAST.CDS.2384 or Enterococcus_faecalis_KB1__.RAST.CDS.1383.
- Glycyl-L-aspartate + H2O <=> L-aspartate + Glycine in the cytosol. Hydrolysis of Glycyl-L-aspartate (EC 3.4.11.23), encoded by Enterococcus_faecalis_KB1__.RAST.CDS.2384 or Enterococcus_faecalis_KB1__.RAST.CDS.1383.
- Glycyl-L-glutamine + H2O <=> L-glutamine + Glycine in the cytosol. Hydrolysis of Glycyl-L-glutamine (EC 3.4.11.23), encoded by Enterococcus_faecalis_KB1__.RAST.CDS.2384 or Enterococcus_faecalis_KB1__.RAST.CDS.1383.
- Glycyl-L-glutamate + H2O <=> L-glutamate + Glycine in the cytosol. Hydrolysis of Glycyl-L-glutamate (EC 3.4.11.23), encoded by Enterococcus_faecalis_KB1__.RAST.CDS.2384 or Enterococcus_faecalis_KB1__.RAST.CDS.1383.
- Glycylleucine + H2O <=> Glycine + L-leucine in the cytosol. Hydrolysis of Glycylleucine (EC 3.4.11.2), encoded by Enterococcus_faecalis_KB1__.RAST.CDS.2384 or Enterococcus_faecalis_KB1__.RAST.CDS.1383.
- Glycylphenylalanine + H2O <=> Glycine + L-phenylalanine in the cytosol. Hydrolysis of Glycylphenylalanine (EC 3.4.11.2), encoded by Enterococcus_faecalis_KB1__.RAST.CDS.2384 or Enterococcus_faecalis_KB1__.RAST.CDS.1383.
- Glycylproline + H2O <=> Glycine + L-proline in the cytosol. Hydrolysis of Prolylglycine (EC 3.4.13.18), encoded by Enterococcus_faecalis_KB1__.RAST.CDS.2384 or Enterococcus_faecalis_KB1__.RAST.CDS.1383.
- Glycyl-L-tyrosine + H2O <=> Glycine + L-tyrosine in the cytosol. Hydrolysis of Glycyl-L-tyrosine (EC 3.4.11.23), encoded by Enterococcus_faecalis_KB1__.RAST.CDS.2384 or Enterococcus_faecalis_KB1__.RAST.CDS.1383.
- Gly-Cys + H2O => L-cysteine + Glycine in the cytosol. Gly-Cys aminopeptidase, encoded by Enterococcus_faecalis_KB1__.RAST.CDS.2384 or Enterococcus_faecalis_KB1__.RAST.CDS.1383.

Genes: Enterococcus_faecalis_KB1__.RAST.CDS.2384, Enterococcus_faecalis_KB1__.RAST.CDS.1383

Subsystem: Peptide metabolism